Organism: Sulfitobacter donghicola DSW-25 = KCTC 12864 = JCM 14565. Proteins placed by automatic annotation (unreviewed entries).

Member: tRNA (guanine(46)-N(7))-methyltransferase (EC 2.1.1.33). Genes: trmB (DSW25_17370, A0A073IRP4)
  guanosine(46) in tRNA + S-adenosyl-L-methionine = N(7)-methylguanosine(46) in tRNA + S-adenosyl-L-homocysteine [RHEA:42708]

Pathway: N(7)-methylguanine-tRNA biosynthesis (trna modification) in Sulfitobacter donghicola DSW-25 = KCTC 12864 = JCM 14565.
